# Protein export - Formosa bonchosmolovskayae
KEGG pathway fbh03060
Organism: Formosa bonchosmolovskayae (Prokaryotes > Bacteria > Bacteroidota > Formosa)
Genes are placed on KEGG's reference pathway by orthology. The organism may not use every step.
Only part of this genome's gene assignments is listed here.
Class: Genetic Information Processing > Folding, sorting and degradation

[Genes]
secG (ACKC83_02460): preprotein translocase subunit SecG [K03075]
ftsY (ACKC83_09740): fused signal recognition particle receptor [K03110]
